Organism: Homo sapiens
Modification: phosphorylation
Evidence: text mining, prediction, high-throughput screens or automatic expansion of pathway diagrams; not curated as such by hand; the effect may be indirect

Proteins and sites reported downstream:
- PLCG2: Tyr1217 [Sparser; PMID 28393919]

Upstream protein: CLEC4E
Protein name: C-type lectin domain family 4 member E